4 hydroxyphenylacetate catabolism in Patulibacter minatonensis DSM 18081
Subsystem of EMBL GEMs Patulibacter minatonensis DSM 18081, a genome-scale metabolic model of Patulibacter minatonensis DSM 18081. It holds 4 reactions and 2 genes.
The model file names no subsystems; reactions are grouped by the subsystem or pathway that their identifiers have in BiGG, VMH, KEGG or MetaCyc, so a group may be only a fragment of its pathway.

reaction | equation | compartment | EC | gene rule | PMID
CMHMI: 5 carboxymethyl 2 hydroxymuconate delta isomerase | 5-Carboxymethyl-2-hydroxymuconate -> 5-Carboxy-2-oxohept-3-enedioate | cytosol | 5.3.3.10 | - | -
OPTCCL: 5 carboxy 2 oxohept 3 enedioate decarboxylation | H+ + 5-Carboxy-2-oxohept-3-enedioate -> CO2 + 2-Hydroxyhepta-2-4-dienedioate | cytosol | - | - | -
HPA3MO: 4 hydroxyphenylacetate 3 monooxygenase nadh | H+ + NADH + O2 + 4-Hydroxyphenylacetate -> H2O + NAD+ + 3-4-Dihydroxyphenylacetate | cytosol | 1.14.14.9 | WP_026909614.1 | -
DHPDO: 3 4 dihydroxyphenylacetate 2 3 dioxygenase | O2 + 3-4-Dihydroxyphenylacetate -> H+ + 2-Hydroxy-5-carboxymethylmuconate-Semialdehyde | cytosol | 1.13.11.15 | WP_026911331.1 | -